superpathway of guanosine nucleotides de novo biosynthesis I

Organism: Cicer arietinum ICC4958
Source: Carietinum_icc4958Cyc enzyme list, placed on PMN pathways by enzyme name (computationally predicted pathway/genome database)

Reactions in order:
[guanosine ribonucleotides de novo biosynthesis]
1. IMP + H2O + NAD+ <=> XMP + NADH + H+ (EC 1.1.1.205; IMP-DEHYDROG-RXN)
   enzyme: inosine 5'-monophosphate dehydrogenase, encoded by Ca_06880, Ca_28663
2. XMP + H2O + L-glutamine + ATP => 2 H+ + L-glutamate + GMP + diphosphate + AMP (EC 6.3.5.2; GMP-SYN-GLUT-RXN)
   enzyme: xanthosine-5'-phosphate:L-glutamine amido-ligase (AMP-forming), encoded by Ca_15750
3. ATP + GMP <=> ADP + GDP (EC 2.7.4.8; GUANYL-KIN-RXN)
   enzyme: guanylate kinase, encoded by Ca_07021, Ca_02297, Ca_11262
4. ATP + GDP => ADP + GTP (EC 2.7.4.6; GDPKIN-RXN)
   no enzyme is linked to this step in the database
[guanosine deoxyribonucleotides de novo biosynthesis I]
5. GDP + a reduced thioredoxin => dGDP + an oxidized thioredoxin + H2O (EC 1.17.4.1; GDPREDUCT-RXN)
   enzyme: ribonucleoside-diphosphate reductase, encoded by Ca_24121, Ca_24569, Ca_25465, Ca_26736, Ca_15824, Ca_28750, Ca_21932
6. ATP + dGDP => ADP + dGTP (EC 2.7.4.6; DGDPKIN-RXN)
   no enzyme is linked to this step in the database

Genes (13): Ca_06880, Ca_28663, Ca_15750, Ca_07021, Ca_02297, Ca_11262, Ca_24121, Ca_24569, Ca_25465, Ca_26736, Ca_15824, Ca_28750, Ca_21932

Identifier: PWY-7228
Pathway class: Purine Nucleotide De Novo Biosynthesis
Sub-pathways: guanosine deoxyribonucleotides de novo biosynthesis I; guanosine ribonucleotides de novo biosynthesis
Linked pathways: IMP -> Inosine-5'-phosphate Biosynthesis
Evidence in the reference record: computational
